Propanoate degradation in Helcobacillus massiliensis

Class: Organic acid metabolism. Proteins placed by automatic annotation (unreviewed entries).

Member: aconitate hydratase (EC 4.2.1.3). Genes: FHX50_000552 (A0A839QPQ2)
  citrate = D-threo-isocitrate [RHEA:10336]
Member: 3-isopropylmalate dehydratase (EC 4.2.1.33). Genes: leuC (FHX50_000414, A0A839R137)
  (2R,3S)-3-isopropylmalate = (2S)-2-isopropylmalate [RHEA:32287]
